Purine nucleoside salvage in Palleronia pelagia

Class: Purine metabolism. Proteins placed by automatic annotation (unreviewed entries).

Other members. Genes: SAMN04488011_101322 (A0A1H8AV27)
